Organism: Oropetium thomaeum
Source: MapMan bin assignment (PLAZA 5.0)

Adenosine (7):
Ot_Chr4_g00076 Ot_Chr1_g09348 Ot_Chr4_g26684 Ot_Chr6_g08825 Ot_Chr2_g23397 Ot_Chr1_g21165 Ot_Chr1_g19979

N6-methyladenosine reading (10):
Ot_Chr3_g11598, Ot_Chr3_g22239, Ot_Chr4_g00131, Ot_Chr4_g07558, Ot_Chr5_g03021, Ot_Chr5_gn36300, Ot_Chr5_gn36322, Ot_Chr7_g09547, Ot_Chr9_g14508, Ot_Chr9_gn39508

N6-methyladenosine demethylation (2):
Ot_Chr10_g17079 Ot_Chr5_g05137

N6-methylated AMP degradation (2):
Ot_Un150_gn40244, Ot_Chr7_g26953

MapMan bin: RNA processing > RNA modification > mRNA methylation
Identifier: 16.5.8
Parent bin: RNA processing > RNA modification
Child terms with annotated genes: RNA processing > RNA modification > mRNA methylation > adenosine N6-methylation (7); RNA processing > RNA modification > mRNA methylation > N6-methyladenosine methylation reading (10); RNA processing > RNA modification > mRNA methylation > N6-methyladenosine demethylation (2); RNA processing > RNA modification > mRNA methylation > N6-methylated AMP degradation (2)
